Peptidoglycan recycling in Pigmentiphaga humi

Class: Cell wall biogenesis. Proteins placed by automatic annotation (unreviewed entries).

Member: anhydro-N-acetylmuramic acid kinase (EC 2.7.1.170). Genes: anmK (PIGHUM_01487, A0A3P4B2P5)
  1,6-anhydro-N-acetyl-beta-muramate + ATP + H2O = N-acetyl-D-muramate 6-phosphate + ADP + H(+) [RHEA:24952]
Member: UDP-N-acetylmuramate L-alanyl-gamma-D-glutamyl-meso-2,6-diaminoheptanedioate ligase (EC 6.3.2.45). Genes: mpl (PIGHUM_01574, A0A3P4B0Y7)
  UDP-N-acetyl-alpha-D-muramate + L-alanyl-gamma-D-glutamyl-meso-2,6-diaminopimelate + ATP = UDP-N-acetyl-alpha-D-muramoyl-L-alanyl-gamma-D-glutamyl-meso-2,6-diaminopimelate + ADP + phosphate + H(+) [RHEA:29563]
Other members. Genes: nagZ (PIGHUM_04191, A0A3P4BAD8)
